# Protein homeostasis > protein quality control > ER Quality Control (ERQC) machinery > BiP chaperone system > ERdj3B-BiP-SDF2 chaperone complex

Organism: Cucumis sativus
Source: MapMan bin assignment (MapMan store resource 536)

Protein homeostasis > protein quality control > ER Quality Control (ERQC) machinery > BiP chaperone system > ERdj3B-BiP-SDF2 chaperone complex > chaperone component BiP (2):
- csav3_3g022450
- csav3_7g033150

Protein homeostasis > protein quality control > ER Quality Control (ERQC) machinery > BiP chaperone system > ERdj3B-BiP-SDF2 chaperone complex > co-chaperone component ERdj3b (1):
- csav3_7g029830

Protein homeostasis > protein quality control > ER Quality Control (ERQC) machinery > BiP chaperone system > ERdj3B-BiP-SDF2 chaperone complex > component SDF2 (1):
- csav3_4g036690

Identifier: 19.1.1.2.1
Parent bin: Protein homeostasis > protein quality control > ER Quality Control (ERQC) machinery > BiP chaperone system
Child terms with annotated genes: Protein homeostasis > protein quality control > ER Quality Control (ERQC) machinery > BiP chaperone system > ERdj3B-BiP-SDF2 chaperone complex > chaperone component BiP (2); Protein homeostasis > protein quality control > ER Quality Control (ERQC) machinery > BiP chaperone system > ERdj3B-BiP-SDF2 chaperone complex > co-chaperone component ERdj3b (1); Protein homeostasis > protein quality control > ER Quality Control (ERQC) machinery > BiP chaperone system > ERdj3B-BiP-SDF2 chaperone complex > component SDF2 (1)
